Organism: Juglans regia. Proteins placed by automatic annotation (unreviewed entries).

Sub-pathway: betaine aldehyde from choline (monooxygenase route)
Step 1 of 1: choline monooxygenase (EC 1.14.15.7). Genes: LOC108980718 (A0A2I4DJD3)
  choline + 2 reduced [2Fe-2S]-[ferredoxin] + O2 + 2 H(+) = betaine aldehyde hydrate + 2 oxidized [2Fe-2S]-[ferredoxin] + H2O [RHEA:17769]

Pathway: betaine biosynthesis via choline pathway (amine and polyamine biosynthesis) in Juglans regia.
